IMP biosynthesis via de novo pathway in Aspergillus arachidicola

Class: Purine metabolism. Proteins placed by automatic annotation (unreviewed entries).

Sub-pathway: 5-amino-1-(5-phospho-D-ribosyl)imidazole from N(2)-formyl-N(1)-(5-phospho-D-ribosyl)glycinamide
Step 1 of 2: phosphoribosylformylglycinamidine synthase (EC 6.3.5.3). Genes: AARAC_004335 (A0A2G7G2I4)
  N(2)-formyl-N(1)-(5-phospho-beta-D-ribosyl)glycinamide + L-glutamine + ATP + H2O = 2-formamido-N(1)-(5-O-phospho-beta-D-ribosyl)acetamidine + L-glutamate + ADP + phosphate + H(+) [RHEA:17129]
Step 2 of 2: phosphoribosylformylglycinamidine cyclo-ligase (EC 6.3.3.1); phosphoribosylamine--glycine ligase (EC 6.3.4.13). Genes: AARAC_004210 (A0A2G7G2Z6)
  2-formamido-N(1)-(5-O-phospho-beta-D-ribosyl)acetamidine + ATP = 5-amino-1-(5-phospho-beta-D-ribosyl)imidazole + ADP + phosphate + H(+) [RHEA:23032]
  5-phospho-beta-D-ribosylamine + glycine + ATP = N(1)-(5-phospho-beta-D-ribosyl)glycinamide + ADP + phosphate + H(+) [RHEA:17453]

Sub-pathway: 5-amino-1-(5-phospho-D-ribosyl)imidazole-4-carboxylate from 5-amino-1-(5-phospho-D-ribosyl)imidazole (carboxylase route)
Step 1 of 1: phosphoribosylaminoimidazole carboxylase (EC 4.1.1.21). Genes: AARAC_006481 (A0A2G7G0W9)
  5-amino-1-(5-phospho-D-ribosyl)imidazole-4-carboxylate + H(+) = 5-amino-1-(5-phospho-beta-D-ribosyl)imidazole + CO2 [RHEA:10792]

Sub-pathway: 5-amino-1-(5-phospho-D-ribosyl)imidazole-4-carboxamide from 5-amino-1-(5-phospho-D-ribosyl)imidazole-4-carboxylate
Step 2 of 2: adenylosuccinate lyase (EC 4.3.2.2). Genes: AARAC_008354 (A0A2G7FMM7)
  (2S)-2-[5-amino-1-(5-phospho-beta-D-ribosyl)imidazole-4-carboxamido]succinate = 5-amino-1-(5-phospho-beta-D-ribosyl)imidazole-4-carboxamide + fumarate [RHEA:23920]
  N(6)-(1,2-dicarboxyethyl)-AMP = fumarate + AMP [RHEA:16853]

Sub-pathway: IMP from 5-formamido-1-(5-phospho-D-ribosyl)imidazole-4-carboxamide
Step 1 of 1: IMP cyclohydrolase (EC 3.5.4.10); phosphoribosylaminoimidazolecarboxamide formyltransferase (EC 2.1.2.3). Genes: AARAC_011733 (A0A2G7FF84)
  IMP + H2O = 5-formamido-1-(5-phospho-D-ribosyl)imidazole-4-carboxamide [RHEA:18445]
  (6R)-10-formyltetrahydrofolate + 5-amino-1-(5-phospho-beta-D-ribosyl)imidazole-4-carboxamide = 5-formamido-1-(5-phospho-D-ribosyl)imidazole-4-carboxamide + (6S)-5,6,7,8-tetrahydrofolate [RHEA:22192]

Sub-pathway: N(1)-(5-phospho-D-ribosyl)glycinamide from 5-phospho-alpha-D-ribose 1-diphosphate
Step 1 of 2: amidophosphoribosyltransferase (EC 2.4.2.14). Genes: AARAC_000893 (A0A2G7G5Q5)
  5-phospho-beta-D-ribosylamine + L-glutamate + diphosphate = 5-phospho-alpha-D-ribose 1-diphosphate + L-glutamine + H2O [RHEA:14905]

Not placed at a step:
Other members. Genes: AARAC_010697 (A0A2G7G5U4)
